Folate biosynthesis in Veillonella tobetsuensis (metagenomic species pangenome msp_1329)
Subsystem of Gut microbiome atlas model msp_1329, a genome-scale metabolic model of Veillonella tobetsuensis (metagenomic species pangenome msp_1329). It holds 14 reactions.
The model file names no subsystems; reactions are grouped by the subsystem or pathway that their identifiers have in BiGG, VMH, KEGG or MetaCyc, so a group may be only a fragment of its pathway.

reaction | equation | compartment | EC | gene rule | PMID
rxn00302: GTP 7,8-8,9-dihydrolase | H2O + GTP → Formamidopyrimidine nucleoside triphosphate | cytosol | 3.5.4.16 | - | -
rxn03419: Formamidopyrimidine nucleoside triphosphate 7,8-8,9-dihydrolase | H2O + Formamidopyrimidine nucleoside triphosphate ⇌ Formate + H+ + 2,5-Diaminopyrimidine nucleoside triphosphate | cytosol | 3.5.4.16 | - | -
rxn03421: GTP 7,8-8,9-dihydrolase | 2,5-Diaminopyrimidine nucleoside triphosphate ⇌ 2,5-Diamino-6-(5'-triphosphoryl-3',4'-trihydroxy-2'-oxopentyl)- amino-4-oxopyrimidine | cytosol | 3.5.4.16, 6.-.-.- | - | -
rxn03174: 2-Amino-4-hydroxy-6-(erythro-1,2,3-trihydroxypropyl) | 2,5-Diamino-6-(5'-triphosphoryl-3',4'-trihydroxy-2'-oxopentyl)- amino-4-oxopyrimidine → H2O + 7,8-Dihydroneopterin 3'-triphosphate | cytosol | 3.5.4.16 | - | -
rxn02986: 2-Amino-4-hydroxy-6-(erythro-1,2,3-trihydroxypropyl) | 7,8-Dihydroneopterin 3'-triphosphate ⇌ H+ + Triphosphate + 6-Pyruvoyltetrahydropterin | cytosol | 4.2.3.12 | - | -
rxn03167: 2-Amino-4-hydroxy-6-(erythro-1,2,3-trihydroxypropyl) | 3 H2O + 7,8-Dihydroneopterin 3'-triphosphate → 3 Phosphate + 3 H+ + Dihydroneopterin | cytosol | 3.1.3.1 | - | -
rxn02504: 2-Amino-4-hydroxy-6-(D-erythro-1,2,3-trihydroxypropyl)-7,8- | Dihydroneopterin ⇌ Glycolaldehyde + 6-hydroxymethyl dihydropterin | cytosol | 4.1.2.25 | - | -
rxn02200: 2-Amino-4-hydroxy-6-hydroxymethyl-7,8-dihydropteridine:4- | ABEE + 6-hydroxymethyl dihydropterin → H2O + Dihydropteroate | cytosol | 2.5.1.15 | - | -
rxn01603: 7,8-dihydropteroate:L-glutamate ligase (ADP-forming) | ATP + L-Glutamate + Dihydropteroate → ADP + Phosphate + H+ + Dihydrofolate | cytosol | 6.3.2.12, 6.3.2.17 | - | -
rxn02503: ATP:2-amino-4-hydroxy-6-hydroxymethyl-7,8-dihydropteridine | ATP + 6-hydroxymethyl dihydropterin → AMP + 2-Amino-4-hydroxy-6-hydroxymethyl-7-8-dihydropteridinediphosphate | cytosol | 2.7.6.3 | - | -
rxn02201: 2-Amino-4-hydroxy-6-hydroxymethyl-7,8-dihydropteridine- | ABEE + 2-Amino-4-hydroxy-6-hydroxymethyl-7-8-dihydropteridinediphosphate → PPi + Dihydropteroate | cytosol | 2.5.1.15 | - | -
rxn00689: Tetrahydrofolate:L-glutamate gamma-ligase (ADP-forming) | ATP + L-Glutamate + Tetrahydrofolate → ADP + Phosphate + H+ + THF-L-glutamate | cytosol | 6.3.2.17 | - | -
rxn01313: NADH:6,7-dihydropteridine oxidoreductase | NADH + H+ + Dihydrobiopterin → NAD + Tetrahydrobiopterin | cytosol | 1.5.1.34 | - | -
rxn01314: NADPH:6,7-dihydropteridine oxidoreductase | NADPH + H+ + Dihydrobiopterin → NADP + Tetrahydrobiopterin | cytosol | 1.5.1.34 | - | -